Or2ag1
Organism: Mus musculus (translated from human by orthology)
Identifier: Q9EPF7

Regulation collected from pathway and interaction resources:
1. E2f4 (Transcription factor E2F4) regulates transcription of Or2ag1 [HTRIdb; PMID 17531812]
2. Binding partners, no direction known: Mpdz [IntAct, Lit-BM-17, SPIKE; PMID 19909339]